A KEGG organism pathway
Organism: Agrobacterium salinitolerans (Prokaryotes > Bacteria > Alphaproteobacteria > Agrobacterium)
Genes are placed on KEGG's reference pathway by orthology. The organism may not use every step.
Only part of this genome's gene assignments is listed here.

## Reaction sequence 1 (genes listed for only part of it)
Step 1: D-Glucose 1-phosphate => UDP-glucose. UTP + D-Glucose 1-phosphate <=> Diphosphate + UDP-glucose (R00289, EC 2.7.7.9). Catalysed by UTP--glucose-1-phosphate uridylyltransferase: CFBP5507_18720, galU (CFBP5507_20185).
Step 2: UDP-glucose => Amylose. Reaction R00292.
Step 3: From the substrate of step 1: D-Glucose 1-phosphate => ADP-glucose. ATP + D-Glucose 1-phosphate <=> Diphosphate + ADP-glucose (R00948, EC 2.7.7.27). Catalysed by glucose-1-phosphate adenylyltransferase: glgC (CFBP5507_18595).
Step 4: ADP-glucose => Amylose. ADP-glucose + Amylose <=> ADP + Amylose (R02421, EC 2.4.1.21). Catalysed by starch synthase: glgA (CFBP5507_18600).
Step 5: Amylose <=> Starch (R02110, EC 2.4.1.18). Catalysed by 1,4-alpha-glucan branching enzyme: glgB (CFBP5507_18590).

## Reaction sequence 2
Step 1: Starch => D-Glucose 1-phosphate. Starch + Orthophosphate <=> Amylose + D-Glucose 1-phosphate (R02111, EC 2.4.1.1). Catalysed by glycogen phosphorylase: CFBP5507_18585; glycogen debranching enzyme: glgX (CFBP5507_18610).
Step 2: D-Glucose 1-phosphate <=> D-Glucose 6-phosphate (R08639, EC 5.4.2.2). Catalysed by phosphoglucomutase: CFBP5507_18605.

## Further reactions
  D-Glucose 1-phosphate => CDP-glucose. CTP + D-Glucose 1-phosphate <=> Diphosphate + CDP-glucose (R00956, EC 2.7.7.33). Catalysed by glucose-1-phosphate cytidylyltransferase: CFBP5507_15060.
  D-Glucose => D-Glucose 6-phosphate. ATP + D-Glucose <=> ADP + D-Glucose 6-phosphate (R00299, EC 2.7.1.2). Catalysed by glucokinase: CFBP5507_13840.
  D-Glucose 6-phosphate <=> D-Fructose 6-phosphate (R00771, EC 5.3.1.9). Catalysed by glucose-6-phosphate isomerase: pgi (CFBP5507_00390).
  Cellobiose => D-Glucose. Cellobiose + H2O <=> 2 D-Glucose (R00306, EC 3.2.1.21). Catalysed by beta-glucosidase: CFBP5507_16900.
  Cellodextrin => Cellobiose + D-Glucose. Cellodextrin + (n-2) H2O <=> (n-2) D-Glucose + Cellobiose (R02887, EC 3.2.1.21). Catalysed by beta-glucosidase: CFBP5507_16900.
  Starch <=> Dextrin + Maltose (R02112, EC 3.2.1.1). Catalysed by alpha-amylase: amyA (CFBP5507_19395).
  Maltose => D-Glucose. Maltose + H2O <=> 2 D-Glucose (R00028, EC 3.2.1.20). Catalysed by alpha-glucosidase: CFBP5507_01180, CFBP5507_10215.
  Maltodextrin => Maltose. Maltodextrin + H2O <=> Maltose (R11262, EC 3.2.1.1). Catalysed by alpha-amylase: amyA.
  Sucrose => D-Glucose + D-Fructose. Sucrose + H2O <=> D-Fructose + D-Glucose (R00801, EC 3.2.1.20, 3.2.1.26). Catalysed by alpha-glucosidase: CFBP5507_01180, CFBP5507_10215; beta-fructofuranosidase: CFBP5507_02845.
  Sucrose <=> D-Fructose + D-Glucose 1-phosphate. Sucrose + Orthophosphate <=> D-Fructose + D-Glucose 1-phosphate (R00803, EC 2.4.1.7). Catalysed by sucrose phosphorylase: gtfA (CFBP5507_26985).
  Sucrose 6-phosphate => D-Fructose + D-Glucose 6-phosphate. Sucrose 6-phosphate + H2O <=> D-Fructose + D-Glucose 6-phosphate (R03921, EC 3.2.1.26). Catalysed by beta-fructofuranosidase: CFBP5507_02845.
  beta-D-Glucoside => D-Glucose. beta-D-Glucoside + H2O <=> D-Glucose + ROH (R03527, EC 3.2.1.21). Catalysed by beta-glucosidase: CFBP5507_16900.

The pathway described above: Starch and sucrose metabolism - Agrobacterium salinitolerans
KEGG pathway asal00500
Class: Metabolism > Carbohydrate metabolism

## Modules complete in this genome
  Glycogen biosynthesis, glucose-1P => glycogen/starch (M00854)
